avenacin biosynthesis, initial reactions

Organism: Zostera marina
Source: ZmarinaCyc enzyme list, placed on PMN pathways by enzyme name (computationally predicted pathway/genome database)

Steps:
1. (3S)-2,3-epoxy-2,3-dihydrosqualene => β-amyrin (EC 5.4.99.39; RXN-7570)
   no enzyme is linked to this step in the database
2. (3S)-2,3-epoxy-2,3-dihydrosqualene => cycloartenol (EC 5.4.99.8; CYCLOARTENOL-SYNTHASE-RXN)
   enzyme: cycloartenol synthase, encoded by Zosma13g00350, Zosma01g14250, Zosma296g00030, Zosma01g40370

Genes (4): Zosma13g00350, Zosma01g14250, Zosma296g00030, Zosma01g40370

Identifier: PWY-6115
Pathway class: Triterpenoid Biosynthesis
Linked pathways: cycloartenol -> phytosterol biosynthesis (plants); (3S)-2,3-epoxy-2,3-dihydrosqualene -> epoxysqualene biosynthesis
Evidence in the reference record: computational

Summary (from the reference record of this pathway):
avenacin is a antifungal saponins in which the aglycones are β-amyrin-derived pentacyclic triterpenoids esterified with either N-methylanthranilic acid or benzoic acid, and the sugar unit is a branched trisaccharide. They are found exclusively in Avena oat roots and have been implicated in the resistance of Avena seedlings to the fungal soil pathogen Gaeumannomyces graminis var. tritici, the causal agent of `take-all' disease of wheat and barley. The pentacyclic triterpenoid part of the avenacins, in common with the tetracyclic triterpenoid ring system of the phytosterols and their conjugates, is formed from mevalonic acid by way of isopentenyl diphosphate, farnesyl diphosphate and 2,3-oxidosqualene. The avenacin and phytosterol pathways then diverge with the cyclization of (3S)-2,3-epoxy-2,3-dihydrosqualene to form the β-amyrin needed for avenacin biosynthesis and the cycloartenol needed for phytosterol biosynthesis. The formation of avenacin from β-amyrin requires: (i) extensive oxyfunctionalization of the pentacyclic triterpenoid nucleus of b- amyrin, (ii) esterification of the partly or fully functionalized β-amyrin nucleus with either N-methylanthranilic acid, avenacin A-1 and B-1 or benzoic acid avenacin A-2 and B-2 [PMID 10872206].
